Serotonin biosynthesis in Fregetta grallaria

Class: Aromatic compound metabolism. Proteins placed by automatic annotation (unreviewed entries).

Sub-pathway: serotonin from L-tryptophan
Step 1 of 2: tryptophan 5-monooxygenase (EC 1.14.16.4). Genes: Tph1 (FREGRA_R00205, A0A7L3YEB2), Tph2 (FREGRA_R14042, A0A7L3Z765)
  (6R)-L-erythro-5,6,7,8-tetrahydrobiopterin + L-tryptophan + O2 = 5-hydroxy-L-tryptophan + (4aS,6R)-4a-hydroxy-L-erythro-5,6,7,8-tetrahydrobiopterin [RHEA:16709]
